Mycolic acid biosynthesis in Actinophytocola oryzae

Class: Lipid metabolism. Proteins placed by automatic annotation (unreviewed entries).

Member: enoyl-[acyl-carrier-protein] reductase (NADH) (EC 1.3.1.9). Genes: CLV71_117123 (A0A4V3FR93)
  a 2,3-saturated acyl-[ACP] + NAD(+) = a (2E)-enoyl-[ACP] + NADH + H(+) [RHEA:10240]
